One subsystem of EMBL GEMs Hirschia baltica ATCC 49814, a genome-scale metabolic model of Hirschia baltica ATCC 49814: 6 reactions and 5 genes.
The model file names no subsystems; reactions are grouped by the subsystem or pathway that their identifiers have in BiGG, VMH, KEGG or MetaCyc, so a group may be only a fragment of its pathway.

1. Lysine oxygenase, EC 1.13.12.2
   L-Lysine + O2 -> CO2 + H+ + H2O + 5-Aminopentanamide  (cytosol)

2. APENTAMAH, EC 3.5.1.30
   H2O + 5-Aminopentanamide -> 5-Aminopentanoate + Ammonia  (cytosol)

3. 5-aminopentanoate:2-oxoglutarate aminotransferase, EC 2.6.1.48
   2-Oxoglutarate + 5-Aminopentanoate <-> L-Glutamate + 5-Oxopentanoate  (cytosol)

4. Glutarate-semialdehyde:NAD+ oxidoreductase, EC 1.2.1.20
   H2O + NAD+ + 5-Oxopentanoate -> 2 H+ + NADH + Glutarate  (cytosol)
   Genes: WP_012778038.1 or WP_015827967.1 or WP_015828457.1

5. Glutaryl-CoA synthetase, EC 6.2.1.6
   ATP + CoA + Glutarate -> ADP + Phosphate + Glutaryl-CoA  (cytosol)
   Genes: WP_015828076.1

6. Glutaryl-CoA dehydrogenase (citosol), EC 1.3.99.7
   FAD + H+ + Glutaryl-CoA -> Crotonoyl-CoA + CO2 + FADH2  (cytosol)
   Genes: WP_015828335.1

Subsystem: Lysine metabolism